Organism: Thioalkalivibrio nitratireducens DSM 14787. Proteins placed by automatic annotation (unreviewed entries).

Member. Genes: hypF2 [H] (TVNIR_2043, L0DVS4)
  C-terminal L-cysteinyl-[HypE protein] + carbamoyl phosphate + ATP + H2O = C-terminal S-carboxamide-L-cysteinyl-[HypE protein] + AMP + phosphate + diphosphate + H(+) [RHEA:55636]

Pathway: [NiFe] hydrogenase maturation (protein modification) in Thioalkalivibrio nitratireducens DSM 14787.
